One subsystem of EMBL GEMs Nevskia soli DSM 19509, a genome-scale metabolic model of Nevskia soli DSM 19509: 11 reactions and 13 genes.
The model file names no subsystems; reactions are grouped by the subsystem or pathway that their identifiers have in BiGG, VMH, KEGG or MetaCyc, so a group may be only a fragment of its pathway.

- CoA + S Succinyldihydrolipoamide => Succinyl-CoA + Dihydrolipoamide in the cytosol. Oxoglutarate dehydrogenase (dihydrolipoamide S-succinyltransferase) (EC 2.3.1.61), encoded by WP_029922849.1.
- ATP + CoA + Succinate <=> ADP + Phosphate + Succinyl-CoA in the cytosol. Succinyl-CoA synthetase (ADP-forming) (EC 6.2.1.5), encoded by WP_029918968.1 and WP_029918969.1.
- Fumarate + H2O <=> L-Malate in the cytosol. Fumarase (EC 4.2.1.2), encoded by WP_029918597.1 or WP_029921913.1.
- L-Malate + NAD+ <=> H+ + NADH + Oxaloacetate in the cytosol. Malate dehydrogenase (EC 1.1.1.37), encoded by WP_029919876.1.
- Acetyl-CoA + H2O + Oxaloacetate => Citrate + CoA + H+ in the cytosol. Citrate synthase (EC 2.3.3.3), encoded by WP_029921718.1.
- Citrate <=> Isocitrate in the cytosol. Aconitase (EC 4.2.1.3), encoded by WP_029920593.1.
- Cis-Aconitate + H2O <=> Isocitrate in the cytosol. Aconitase (half-reaction B, Isocitrate hydro-lyase) (EC 4.2.1.3), encoded by WP_029920593.1.
- Isocitrate + NADP+ <=> 2-Oxoglutarate + CO2 + NADPH in the cytosol. Isocitrate dehydrogenase (NADP) (EC 1.1.1.42), encoded by WP_029918871.1 or WP_029921825.1.
- 2-Oxoglutarate + CoA + NAD+ => CO2 + NADH + Succinyl-CoA in the cytosol. 2-Oxogluterate dehydrogenase (EC 2.3.1.61), encoded by WP_029922839.1 and WP_029922849.1 and WP_029922850.1.
- Citrate <=> Cis-Aconitate + H2O in the cytosol. Aconitase (half-reaction A, Citrate hydro-lyase) (EC 4.2.1.3), encoded by WP_029920593.1.
- FADH2 + Fumarate => FAD + Succinate in the cytosol. Succinate dehydrogenase (EC 1.3.5.1), encoded by WP_029921416.1.

Subsystem: Citric Acid Cycle